# Penicillium oxalicum 114-2 (Penox1)

Carbohydrate-active enzymes of this genome, by CAZy family (JGI protein ids).
Taxonomy ID: 933388
Lineage: cellular organisms; Eukaryota; Opisthokonta; Fungi; Dikarya; Ascomycota; saccharomyceta; Pezizomycotina; leotiomyceta; Eurotiomycetes; Eurotiomycetidae; Eurotiales; Aspergillaceae; Penicillium; Penicillium oxalicum
PMID: 23383313
Glycoside Hydrolases (GH) in 229 proteins; GlycosylTransferases (GT) in 98 proteins; Polysaccharide Lyases (PL) in 7 proteins; Carbohydrate Esterases (CE) in 21 proteins; Auxiliary Activitys (AA) in 29 proteins; Carbohydrate-Binding Modules (CBM) in 68 proteins

GH1
  576
  4840
  9502
  1272
GH2
  8628
  2788
  4102
  8773
  1275
  5975
GH3
  2723
  4794
  3470
  9677
  4233
  6376
  8988
  1558
  2401
  2096
  49
  2891
  8006
  965
GH5
  4292
  8706
  3184
  9234
  5174
  6716
  2787
  1864
GH5+CBM1
  9193
  3696
GH7
  5425
GH7+CBM1
  7899
  7915
GH10
  2406
  747
GH10+CBM1
  8063
GH11
  5190
  9445
  4459
GH11+CBM1
  2089
  2669
GH12
  8983
  2873
  6415
GH13
  4664
  4435
  4133
  4665
  1748
GH13+CBM20
  1196
GH13+GH133
  4516
GH13+GT5
  3088
  4666
GH15
  6939
GH15+CBM20
  5506
  9384
GH16
  4376
  2975
  8959
  1682
  7502
  3166
  7610
  3276
  6605
  9884
  399
GH17
  8219
  6417
  612
  3097
  9750
GH18
  8091
  9475
  3040
  5867
  1566
  9499
  9509
  4091
  6473
  1163
  4879
GH18+CBM18+GH18
  1771
GH20
  6487
GH23
  1387
GH25
  3281
GH26+CBM1
  6414
GH27
  3386
GH27+CBM1
  2502
GH28
  3451
  6863
  2676
  7908
  1887
  4144
  7124
  9252
  5908
  3203
GH30
  3558
  1994
  6034
GH30+CBM1
  14
GH31
  3951
  2635
  398
  9472
  2995
  6916
GH32
  6132
  1036
GH35
  76
  280
  2520
GH36
  5573
GH37
  8265
GH38
  1949
GH43
  9961
  8941
  9778
  6282
  6639
  1742
  7556
GH43+CBM35
  9246
  1462
GH43+CBM6
  6043
GH43+CBM91
  8005
  2153
GH43+CBM91+CBM1
  15
GH43+CBMnc
  7305
GH45+CBM1
  7898
GH47
  2536
  9216
  2473
  331
  8225
  5830
GH51
  7052
  6522
  274
GH53
  2570
GH54+CBM42
  9954
GH55
  6470
  2207
  8108
  1334
  722
  308
GH62
  7867
GH63
  3527
GH64
  5494
GH65+CBMnc
  1397
GH67
  3557
GH71
  5203
GH71+CBM24+CBM24
  6595
GH71+CBM24+CBM24+CBM24
  9977
  6306
  4363
GH72
  5065
  7932
  4599
GH72+CBM43
  6923
  3437
GH75
  1250
  6003
  8702
GH76
  1615
  1274
  51
  597
  4449
  6755
  1251
GH78
  3603
  2675
  2384
GH79
  1939
  7108
GH81
  2849
GH84
  6985
GH88
  2888
GH89
  2088
GH92
  7247
  588
  8054
  7205
GH93
  8007
  9300
  4469
GH95
  4839
GH105
  1281
GH114
  1632
  4136
GH125
  7773
GH128
  6983
GH131
  6561
GH132
  9185
  246
GH135
  1631
GH139
  5761
GH146
  6743
GH154
  5692
  2889
GH162
  9504
GH184
  6770
GHnc
  3220
  5266
  6114
GHnc+CBM50
  6100
GT1
  8280
  2559
  4927
  6382
  3677
  1956
  6576
GT2
  4718
  8015
  8630
  8985
  9374
  6397
  697
  9571
  2071
  808
  1847
  5814
  5689
  637
  8631
GT3
  9865
GT4
  1242
  1636
  36
  4919
  2572
  7330
  47
GT8
  4374
  5306
  9218
  2747
GT15
  9844
  7449
  7270
GT20
  886
  1405
  8150
  5199
  1515
GT21
  9803
GT22
  2238
  5477
  8334
  238
GT24
  5390
GT31
  3339
  3922
GT32
  4139
  9779
  8990
  8768
  1096
  4142
  70
  2667
GT33
  8031
GT34
  6684
  6337
  1679
GT35
  121
GT39
  1577
  900
  2334
GT41
  2992
GT48
  8217
GT50
  5977
GT57
  1651
  7780
GT58
  7466
GT59
  3064
GT62
  6117
  7691
  4625
GT66
  912
GT69
  9646
  4140
  8897
  4382
GT71
  9867
  1677
  3589
  7352
GT76
  8416
GT90
  1259
  2745
  9321
  2976
  684
GTnc
  3275
  1766
  6851
  9831
  9037
PL1
  7230
  1461
  6044
PL4
  7630
  1379
  4
PL26
  7388
CE1+CBM1
  9245
CE4
  43
  2458
CE5
  7446
  3279
  4164
  4896
CE8
  1523
  1667
  8774
CE8+GH28
  4440
CE9
  960
CE12
  3274
  2081
CE16
  5322
  5175
CEnc
  3834
AA1
  7583
  2116
  9459
  451
  9420
  495
  6066
AA2
  8067
  5473
AA3
  4358
  1407
  961
  8732
  7203
  4252
  9144
  1560
  6718
  6508
  7827
AA6
  3038
AA7
  5564
AA9
  5612
  693
  6741
AA9+CBM1
  1256
AA11
  9408
AA13+CBM20
  1349
AA16
  306
CBM1
  2090
  1404
CBM1+CE2
  1297
CBM1+CEnc
  6623
CBM1+GH5
  9935
  6000
  504
CBM1+GH6
  7095
CBM1+GH62
  16
CBM18
  3277
CBM18+CBM18+GH18
  7613
CBM18+CE4+CBM18
  7831
CBM18+GH16
  5243
CBM18+GH18
  6542
CBM21
  8360
CBM48
  4668
  1158
CBM48+GH13
  7249
CBM50
  6471
  3890
  5636
CBM50+CBM18
  4171
CBM50+CBM18+CBM18
  6543
CBM50+CBM50
  7864
CBM50+CBM50+CBM18+GH18
  5062
CBM50+CBM50+CBM50
  6474
CBM50+GH55
  7614
CBM63
  9553
CBM67+GH78
  6427
CBM87+CE18
  1634